Organism: Candidatus Riesia pediculischaeffi. Proteins placed by automatic annotation (unreviewed entries).

Sub-pathway: FAD from FMN
Step 1 of 1: FAD synthase (EC 2.7.7.2); riboflavin kinase (EC 2.7.1.26). Genes: AOQ87_00205 (A0A1V0HJX1)
  FMN + ATP + H(+) = FAD + diphosphate [RHEA:17237]
  riboflavin + ATP = FMN + ADP + H(+) [RHEA:14357]

Pathway: FAD biosynthesis (cofactor biosynthesis) in Candidatus Riesia pediculischaeffi.
